DUMP biosynthesis in Hanseniaspora opuntiae

Class: Pyrimidine metabolism. Proteins placed by automatic annotation (unreviewed entries).

Sub-pathway: dUMP from dCTP (dUTP route)
Step 2 of 2: dUTP diphosphatase (EC 3.6.1.23). Genes: AWRI3578_g1487 (A0A1E5RLW0)
  dUTP + H2O = dUMP + diphosphate + H(+) [RHEA:10248]
